L-tryptophan degradation XI (mammalian, via kynurenine) in Laminaria digitata
Subsystem of phaeogem Laminaria digitata MALE, a genome-scale metabolic model of Laminaria digitata. It holds 8 reactions and 25 genes.

1. rxn02467 (RXN-10720)
   4-(2-aminophenyl)-2,4-dioxobutanoate → kynurenate + H2O + H+  (cytosol)

2. rxn02780 (RXN-10722)
   4-(2-amino-3-hydroxyphenyl)-2,4-dioxobutanoate → xanthurenate + H2O  (cytosol)

3. RXN-10723
   (2Z,4E)-2-amino-6-oxohexa-2,4-dienoate → H2O + H+ + picolinate  (cytosol)

4. D-tryptophan:oxygen 2,3-oxidoreductase (decyclizing) (RXN-8665)
   L-tryptophan + dioxygen → N-Formyl-L-kynurenine  (cytosol)
   Genes: (L_digitata_M_contig146161_1_1 and L_digitata_M_contig135884_1_1) or (L_digitata_M_contig7303_1_1) or (L_digitata_M_contig144650_2_1)

5. aryl-formylamine amidohydrolase (ARYLFORMAMIDASE-RXN)
   N-Formyl-L-kynurenine + H2O → L-kynurenine + formate + H+  (cytosol)
   Genes: (L_digitata_M_contig55851_2_1) or (L_digitata_M_contig85673_1_1) or (L_digitata_M_contig48804_3_1) or (L_digitata_M_contig107252_2_1) or (L_digitata_M_contig141762_2_1)

6. L-Kynurenine hydrolase (KYNURENINASE-RXN)
   L-kynurenine + H2O → H+ + L-alanine + anthranilate  (cytosol)
   Genes: L_digitata_M_contig127937_1_1

7. Kynurenine 3-monooxygenase (KYNURENINE-3-MONOOXYGENASE-RXN)
   L-kynurenine + dioxygen + NADPH + H+ → 3-hydroxy-L-kynurenine + H2O + NADP+  (cytosol)
   Genes: (L_digitata_M_contig1939_3_1) or (L_digitata_M_contig2447_2_1) or (L_digitata_M_contig61726_2_1) or (L_digitata_M_contig18000_1_1) or (L_digitata_M_contig7855_1_1) or (L_digitata_M_contig6494_1_1 and L_digitata_M_contig39921_1_1) or (L_digitata_M_contig40803_2_1) or (L_digitata_M_contig23699_3_1 and L_digitata_M_contig7855_1_1) or (L_digitata_M_contig8012_3_1) or (L_digitata_M_contig23699_3_1) or (L_digitata_M_contig32688_1_1) or (L_digitata_M_contig124857_1_1 and L_digitata_M_contig144230_1_1 and L_digitata_M_contig70327_1_1) or (L_digitata_M_contig1939_3_1 and L_digitata_M_contig18000_1_1) or (L_digitata_M_contig27345_1_1)

8. Kynureninase (3-HYDROXY-KYNURENINASE-RXN)
   3-hydroxy-L-kynurenine + H2O → H+ + 3-hydroxyanthranilate + L-alanine  (cytosol)
   Genes: L_digitata_M_contig127937_1_1